A KEGG organism pathway
Organism: Pedobacter roseus (Prokaryotes > Bacteria > Bacteroidota > Pedobacter)
Projected from a reference pathway through KEGG orthologs, so not all of it need apply to this organism.

## Reaction sequence 1
1. Acetyl-CoA <=> Acetyl phosphate. Acetyl-CoA + Orthophosphate <=> CoA + Acetyl phosphate (R00230, EC 2.3.1.8). Catalysed by phosphate acetyltransferase: pta (H9L23_11615).
2. Acetyl phosphate <=> Acetate. ATP + Acetate <=> ADP + Acetyl phosphate (R00315, EC 2.7.2.1). Catalysed by acetate kinase: H9L23_11620.

## Reaction sequence 2 (genes listed for only part of it)
1. Acetyl-CoA => Pyruvate. Reaction R01196 or R10866. No gene is listed for this step.
2. Pyruvate => Phosphoenolpyruvate. Reaction R00199 or R00206. No gene is listed for this step.
3. Phosphoenolpyruvate => Oxaloacetate. Orthophosphate + Oxaloacetate <=> H2O + Phosphoenolpyruvate + CO2 (R00345, EC 4.1.1.31). Catalysed by phosphoenolpyruvate carboxylase: H9L23_22300.
4. Oxaloacetate => (S)-Malate. (S)-Malate + NAD+ <=> Oxaloacetate + NADH + H+ (R00342, EC 1.1.1.37). Catalysed by malate dehydrogenase: mdh (H9L23_03995).
5. (S)-Malate <=> Fumarate. (S)-Malate <=> Fumarate + H2O (R01082, EC 4.2.1.2). Catalysed by fumarate hydratase, class II: fumC (H9L23_24875).
6. Fumarate <=> Succinate. Quinone + Succinate <=> Hydroquinone + Fumarate (R02164, EC 1.3.5.1). Catalysed by succinate dehydrogenase flavoprotein subunit: H9L23_24085; succinate dehydrogenase iron-sulfur subunit: H9L23_24090; succinate dehydrogenase cytochrome b subunit: H9L23_24080.
7. Succinate => Succinyl-CoA. ATP + Succinate + CoA <=> ADP + Orthophosphate + Succinyl-CoA (R00405, EC 6.2.1.5). Catalysed by succinyl-CoA synthetase alpha subunit: sucD (H9L23_16815); succinyl-CoA synthetase beta subunit: sucC (H9L23_05225).
8. Succinyl-CoA => 2-Oxoglutarate. Reaction R01197. No gene is listed for this step.
9. 2-Oxoglutarate => Isocitrate. Isocitrate + NADP+ <=> 2-Oxoglutarate + CO2 + NADPH + H+ (R00267, EC 1.1.1.42). Catalysed by isocitrate dehydrogenase: H9L23_03275.
10. Isocitrate => cis-Aconitate. Isocitrate <=> cis-Aconitate + H2O (R01900, EC 4.2.1.3). Catalysed by aconitate hydratase: H9L23_17715.
11. cis-Aconitate => Citrate. Citrate <=> cis-Aconitate + H2O (R01325, EC 4.2.1.3). Catalysed by aconitate hydratase: H9L23_17715.
12. Citrate => (3S)-Citryl-CoA. Reaction R01322. No gene is listed for this step.
13. (3S)-Citryl-CoA => Oxaloacetate + Acetyl-CoA. Reaction R00354. No gene is listed for this step.

## Further reactions
* Acetyl-CoA => Malonyl-CoA. ATP + Acetyl-CoA + HCO3- <=> ADP + Orthophosphate + Malonyl-CoA (R00742, EC 6.4.1.2). Catalysed by acetyl-CoA carboxylase, biotin carboxylase subunit: accC (H9L23_19610), accC (H9L23_03135); acetyl-CoA carboxylase carboxyl transferase subunit alpha: H9L23_25700; acetyl-CoA carboxylase carboxyl transferase subunit beta: H9L23_14340; acetyl-CoA carboxylase biotin carboxyl carrier protein: accB (H9L23_19605).
* (S)-Methylmalonyl-CoA => (R)-Methylmalonyl-CoA. (R)-Methylmalonyl-CoA <=> (S)-Methylmalonyl-CoA (R02765, EC 5.1.99.1). Catalysed by methylmalonyl-CoA/ethylmalonyl-CoA epimerase: mce (H9L23_13035).
* (R)-Methylmalonyl-CoA <=> Succinyl-CoA (R00833, EC 5.4.99.2). Catalysed by methylmalonyl-CoA mutase, N-terminal domain: H9L23_00045; methylmalonyl-CoA mutase, C-terminal domain: H9L23_21065.
* Acetoacetyl-CoA => Acetyl-CoA. 2 Acetyl-CoA <=> CoA + Acetoacetyl-CoA (R00238, EC 2.3.1.9). Catalysed by acetyl-CoA C-acetyltransferase: H9L23_07495.
* 10-Formyltetrahydrofolate => 5,10-Methenyltetrahydrofolate. 5,10-Methenyltetrahydrofolate + H2O <=> 10-Formyltetrahydrofolate + H+ (R01655, EC 3.5.4.9). Catalysed by methylenetetrahydrofolate dehydrogenase (NADP+) / methenyltetrahydrofolate cyclohydrolase: H9L23_10020.
* 5,10-Methenyltetrahydrofolate => 5,10-Methylenetetrahydrofolate. 5,10-Methylenetetrahydrofolate + NADP+ <=> 5,10-Methenyltetrahydrofolate + NADPH (R01220, EC 1.5.1.5). Catalysed by methylenetetrahydrofolate dehydrogenase (NADP+) / methenyltetrahydrofolate cyclohydrolase: H9L23_10020.
* 5,10-Methylenetetrahydrofolate => 5-Methyltetrahydrofolate. 5-Methyltetrahydrofolate + NAD+ <=> 5,10-Methylenetetrahydrofolate + NADH + H+ (R07168, EC 1.5.1.54). Catalysed by methylenetetrahydrofolate reductase (NADH): metF (H9L23_24505).
* Acetate => Acetyl-CoA. ATP + Acetate + CoA <=> AMP + Diphosphate + Acetyl-CoA (R00235, EC 6.2.1.1). Catalysed by acetyl-CoA synthetase: acs (H9L23_17640).

This pathway is Carbon fixation pathways in prokaryotes - Pedobacter roseus.
KEGG pathway proe00720
Class: Metabolism > Energy metabolism

## Modules complete in this genome
* Phosphate acetyltransferase-acetate kinase pathway, acetyl-CoA => acetate (M00579)
